FAD biosynthesis in Salegentibacter mishustinae

Class: Cofactor biosynthesis. Proteins placed by automatic annotation (unreviewed entries).

Sub-pathway: FAD from FMN
Step 1 of 1: FAD synthase (EC 2.7.7.2); riboflavin kinase (EC 2.7.1.26). Genes: APR42_10035 (A0A0Q9Z475)
  FMN + ATP + H(+) = FAD + diphosphate [RHEA:17237]
  riboflavin + ATP = FMN + ADP + H(+) [RHEA:14357]
